A KEGG organism pathway
Organism: Streptomyces tuirus (Prokaryotes > Bacteria > Actinomycetota > Streptomyces)
Derived from the reference map by orthology, which does not show that the pathway is active here.

[Reaction sequence 1]
(1) Pyruvate + Thiamin diphosphate => 2-(alpha-Hydroxyethyl)thiamine diphosphate. Pyruvate + Thiamin diphosphate <=> 2-(alpha-Hydroxyethyl)thiamine diphosphate + CO2 (R00014, EC 1.2.4.1). Catalysed by pyruvate dehydrogenase E1 component: GCM10017668_18360, GCM10017668_20190.
(2) 2-(alpha-Hydroxyethyl)thiamine diphosphate + Enzyme N6-(lipoyl)lysine <=> [Dihydrolipoyllysine-residue acetyltransferase] S-acetyldihydrolipoyllysine + Thiamin diphosphate (R03270, EC 1.2.4.1). Catalysed by pyruvate dehydrogenase E1 component: GCM10017668_18360, GCM10017668_20190.
(3) [Dihydrolipoyllysine-residue acetyltransferase] S-acetyldihydrolipoyllysine <=> Acetyl-CoA + Enzyme N6-(dihydrolipoyl)lysine. Acetyl-CoA + Enzyme N6-(dihydrolipoyl)lysine <=> CoA + [Dihydrolipoyllysine-residue acetyltransferase] S-acetyldihydrolipoyllysine (R02569, EC 2.3.1.12). Catalysed by pyruvate dehydrogenase E2 component (dihydrolipoyllysine-residue acetyltransferase): GCM10017668_18340.
Alternative to steps 1-3: Pyruvate => Acetyl-CoA. Pyruvate + CoA + NAD+ <=> Acetyl-CoA + CO2 + NADH + H+ (R00209, EC 1.2.1.104). Catalysed by pyruvate dehydrogenase E1 component: GCM10017668_18360, GCM10017668_20190; dihydrolipoyl dehydrogenase: GCM10017668_18330; pyruvate dehydrogenase E2 component (dihydrolipoyllysine-residue acetyltransferase): GCM10017668_18340. Alternatively: 2 Reduced ferredoxin + Acetyl-CoA + CO2 + 2 H+ <=> 2 Oxidized ferredoxin + Pyruvate + CoA (R01196, EC 1.2.7.11). Catalysed by 2-oxoglutarate/2-oxoacid ferredoxin oxidoreductase subunit alpha: GCM10017668_41900; 2-oxoglutarate/2-oxoacid ferredoxin oxidoreductase subunit beta: GCM10017668_41890.
(4) Enzyme N6-(dihydrolipoyl)lysine <=> Enzyme N6-(lipoyl)lysine. Enzyme N6-(dihydrolipoyl)lysine + NAD+ <=> Enzyme N6-(lipoyl)lysine + NADH + H+ (R07618, EC 1.8.1.4). Catalysed by dihydrolipoyl dehydrogenase: GCM10017668_18330.

[Reaction sequence 2]
(1) Acetyl-CoA <=> Acetyl phosphate. Acetyl-CoA + Orthophosphate <=> CoA + Acetyl phosphate (R00230, EC 2.3.1.8). Catalysed by phosphate acetyltransferase: pta (GCM10017668_49320).
(2) Acetyl phosphate <=> Acetate. ATP + Acetate <=> ADP + Acetyl phosphate (R00315, EC 2.7.2.1). Catalysed by acetate kinase: ackA (GCM10017668_49310), ackA (GCM10017668_65330).

[Reaction sequence 3]
(1) Phosphoenolpyruvate + CO2 => Oxaloacetate. Orthophosphate + Oxaloacetate <=> H2O + Phosphoenolpyruvate + CO2 (R00345, EC 4.1.1.31). Catalysed by phosphoenolpyruvate carboxylase: ppc (GCM10017668_28380).
(2) Oxaloacetate <=> (S)-Malate. (S)-Malate + NAD+ <=> Oxaloacetate + NADH + H+ (R00342, EC 1.1.1.37). Catalysed by malate dehydrogenase: mdh (GCM10017668_43720).

[Further reactions]
Pyruvate <=> Phosphoenolpyruvate. ATP + Pyruvate + Orthophosphate <=> AMP + Phosphoenolpyruvate + Diphosphate (R00206, EC 2.7.9.1). Catalysed by pyruvate, orthophosphate dikinase: GCM10017668_21520.
Phosphoenolpyruvate => Pyruvate. ATP + Pyruvate <=> ADP + Phosphoenolpyruvate (R00200, EC 2.7.1.40). Catalysed by pyruvate kinase: GCM10017668_16440, GCM10017668_49300.
Acetyl phosphate => Acetate. Acetyl phosphate + H2O <=> Acetate + Orthophosphate (R00317, EC 3.6.1.7). Catalysed by acylphosphatase: acyP (GCM10017668_50910).
Acetate <=> Acetyl-CoA. ATP + Acetate + CoA <=> ADP + Acetyl-CoA + Orthophosphate (R00229, EC 6.2.1.13). Catalysed by acetate---CoA ligase (ADP-forming): GCM10017668_30190.
Acetate <=> Acetyl adenylate. ATP + Acetate <=> Diphosphate + Acetyl adenylate (R00316, EC 6.2.1.1). Catalysed by acetyl-CoA synthetase: acsA (GCM10017668_38500), acs (GCM10017668_53870), GCM10017668_57100.
Acetyl adenylate <=> Acetyl-CoA. Acetyl adenylate + CoA <=> AMP + Acetyl-CoA (R00236, EC 6.2.1.1). Catalysed by acetyl-CoA synthetase: acsA, acs, GCM10017668_57100.
Acetyl-CoA => Acetoacetyl-CoA. 2 Acetyl-CoA <=> CoA + Acetoacetyl-CoA (R00238, EC 2.3.1.9). Catalysed by acetyl-CoA C-acetyltransferase: GCM10017668_27920, GCM10017668_49110, GCM10017668_60870, atoB (GCM10017668_65600).
Acetyl-CoA => (S)-Malate. (S)-Malate + CoA <=> Acetyl-CoA + H2O + Glyoxylate (R00472, EC 2.3.3.9). Catalysed by malate synthase: aceB (GCM10017668_57590).
(S)-Malate <=> Pyruvate. (S)-Malate + NAD+ <=> Pyruvate + CO2 + NADH + H+ (R00214, EC 1.1.1.38). Catalysed by malate dehydrogenase (oxaloacetate-decarboxylating): GCM10017668_26430, GCM10017668_47960, maeA (GCM10017668_64200).
Pyruvate => Oxaloacetate. ATP + Pyruvate + HCO3- <=> ADP + Orthophosphate + Oxaloacetate (R00344, EC 6.4.1.1). Catalysed by pyruvate carboxylase subunit A: GCM10017668_05630.
Pyruvate => Acetate. Pyruvate + Ubiquinone + H2O <=> Acetate + Ubiquinol + CO2 (R03145, EC 1.2.5.1). Catalysed by pyruvate dehydrogenase (quinone): GCM10017668_56530, poxB (GCM10017668_58770).
Acetyl-CoA => Malonyl-CoA. ATP + Acetyl-CoA + HCO3- <=> ADP + Orthophosphate + Malonyl-CoA (R00742, EC 6.4.1.2). Catalysed by acetyl-CoA carboxylase biotin carboxyl carrier protein: GCM10017668_05620; acetyl-CoA/propionyl-CoA/long-chain acyl-CoA carboxylase, biotin carboxylase, biotin carboxyl carrier protein: GCM10017668_44660.
Acetyl-CoA => alpha-Isopropylmalate. alpha-Isopropylmalate + CoA <=> Acetyl-CoA + 3-Methyl-2-oxobutanoic acid + H2O (R01213, EC 2.3.3.13). Catalysed by 2-isopropylmalate synthase: leuA (GCM10017668_21790), cimA (GCM10017668_50360).
Phosphoenolpyruvate => Pyruvate. Nucleoside triphosphate + Pyruvate <=> NDP + Phosphoenolpyruvate (R02320, EC 2.7.1.40). Catalysed by pyruvate kinase: GCM10017668_16440, GCM10017668_49300.
Oxaloacetate <=> Phosphoenolpyruvate. GTP + Oxaloacetate <=> GDP + Phosphoenolpyruvate + CO2 (R00431, EC 4.1.1.32). Catalysed by phosphoenolpyruvate carboxykinase (GTP): pckG (GCM10017668_45250).
Oxaloacetate <=> Phosphoenolpyruvate. ITP + Oxaloacetate <=> IDP + Phosphoenolpyruvate + CO2 (R00726, EC 4.1.1.32). Catalysed by phosphoenolpyruvate carboxykinase (GTP): pckG.
(S)-Malate <=> Fumarate. (S)-Malate <=> Fumarate + H2O (R01082, EC 4.2.1.2). Catalysed by fumarate hydratase, class I: GCM10017668_45960; fumarate hydratase, class II: fumC (GCM10017668_45950).
(S)-Lactate => Acetate. (S)-Lactate + Oxygen <=> Acetate + CO2 + H2O (R00319, EC 1.13.12.4). Catalysed by lactate 2-monooxygenase: GCM10017668_04430.
Ethanol <=> Acetaldehyde. Ethanol + NADP+ <=> Acetaldehyde + NADPH + H+ (R00746, EC 1.1.1.2). Catalysed by alcohol dehydrogenase (NADP+): GCM10017668_44900.
Acetaldehyde <=> Acetate. Acetaldehyde + NAD+ + H2O <=> Acetate + NADH + H+ (R00710, EC 1.2.1.3). Catalysed by aldehyde dehydrogenase (NAD+): GCM10017668_12920, GCM10017668_19650, GCM10017668_38920, GCM10017668_44560, GCM10017668_68370.
Acetaldehyde <=> Acetate. Acetaldehyde + NADP+ + H2O <=> Acetate + NADPH + H+ (R00711, EC 1.2.1.-). Catalysed by aldehyde dehydrogenase: GCM10017668_07300, GCM10017668_54020.
Ethanol <=> Acetaldehyde. Ethanol + NAD+ <=> Acetaldehyde + NADH + H+ (R00754, EC 1.1.1.1). Catalysed by S-(hydroxymethyl)glutathione dehydrogenase / alcohol dehydrogenase: GCM10017668_12910, GCM10017668_19480; alcohol dehydrogenase, propanol-preferring: GCM10017668_24470.
(R)-S-Lactoylglutathione => (R)-Lactate. (R)-S-Lactoylglutathione + H2O <=> Glutathione + (R)-Lactate (R01736, EC 3.1.2.6). Catalysed by hydroxyacylglutathione hydrolase: GCM10017668_10780, GCM10017668_35370.

This pathway is Pyruvate metabolism - Streptomyces tuirus.
KEGG pathway stui00620
Class: Metabolism > Carbohydrate metabolism

[Modules complete in this genome]
Phosphate acetyltransferase-acetate kinase pathway, acetyl-CoA => acetate (M00579)
CAM (Crassulacean acid metabolism), dark (M00168)
Pyruvate oxidation, pyruvate => acetyl-CoA (M00307)
